1-deoxy-D-xylulose 5-phosphate biosynthesis in Rhamnella rubrinervis

Class: Metabolic intermediate biosynthesis. Proteins placed by automatic annotation (unreviewed entries).

Sub-pathway: 1-deoxy-D-xylulose 5-phosphate from D-glyceraldehyde 3-phosphate and pyruvate
Step 1 of 1: 1-deoxy-D-xylulose-5-phosphate synthase (EC 2.2.1.7). Genes: FNV43_RR17456 (A0A8K0GVF2), FNV43_RR12356 (A0A8K0H7H1), FNV43_RR03263 (A0A8K0HI48), FNV43_RR01948 (A0A8K0HQK3)
  D-glyceraldehyde 3-phosphate + pyruvate + H(+) = 1-deoxy-D-xylulose 5-phosphate + CO2 [RHEA:12605]
